EMBL GEMs Prevotella fusca JCM 17724 W1435: Galactose metabolism
Organism: Prevotella fusca JCM 17724 W1435
4 reactions and 2 genes.
The model file names no subsystems; reactions are grouped by the subsystem or pathway that their identifiers have in BiGG, VMH, KEGG or MetaCyc, so a group may be only a fragment of its pathway.

- Alpha-D-Galactose 1-phosphate + H+ + UTP ⇌ Diphosphate + UDPgalactose in the cytosol. Galactose 1 phosphate uridylyltransferase (EC 2.7.7.64), no gene assigned.
- H2O + Raffinose → D-Galactose + Sucrose in the cytosol. Raffinose galactohydrolase (EC 3.2.1.22), encoded by WP_050696112.1.
- H2O + Tryptophanyl-beta-D-glucuronide → D-Glucuronate + H+ + L-Tryptophan in the cytosol. Beta-glucuronidase (tryptophanyl), encoded by WP_025077620.1.
- L-Tryptophan + UDP-D-glucuronate ⇌ UDP + Tryptophanyl-beta-D-glucuronide in the cytosol. Glucuronosyltransferase (tryptophanyl), no gene assigned.